EMBL GEMs Rheinheimera nanhaiensis E407 8, a genome-scale metabolic model of Rheinheimera nanhaiensis E407 8: subsystems with one or two reactions
The model file names no subsystems; reactions are grouped by the subsystem or pathway that their identifiers have in BiGG, VMH, KEGG or MetaCyc, so a group may be only a fragment of its pathway.

PHAs Metabolism
1. 3 Hydroxyacyl ACPCoA Transacylase
   (R)-3-Hydroxyhexanoyl-[acyl-carrier protein] + CoA <-> Acyl carrier protein + (R)-Hydroxyhexanoyl-CoA  (cytosol)
2. 3R  3 Hydroxyacyl CoANADP oxidoreductase, EC 1.1.1.36
   3-Oxohexanoyl-CoA + H+ + NADPH <-> NADP+ + (R)-Hydroxyhexanoyl-CoA  (cytosol)
   Genes: WP_008220094.1

Benzoate degradation
1. 3-oxoadipyl-CoA thiolase, EC 2.3.1.174
   CoA + 3-Oxoadipyl-CoA -> Acetyl-CoA + Succinyl-CoA  (cytosol)
   Genes: WP_008218547.1

Urea cycle and metabolism of amino groups
1. 4-Aminobutyraldehyde:NAD+ oxidoreductase, EC 1.2.1.3
   4-Aminobutanal + H2O + NADP+ -> 4-Aminobutanoate + 2 H+ + NADPH  (cytosol)
   Genes: WP_008220528.1

Fatty Acid Degradation
1. Acyl-CoA dehydrogenase (butanoyl-CoA), EC 1.3.99.2
   Crotonoyl-CoA + H+ + NADH -> Butanoyl-CoA + NAD+  (cytosol)
   Genes: WP_008218160.1
2. Acyl-CoA dehydrogenase (hexanoyl-CoA), EC 1.3.1.44
   H+ + Trans-Hex-2-enoyl-CoA + NADH -> Hexanoyl-CoA (n-C6:0CoA) + NAD+  (cytosol)
   Genes: WP_008218160.1 or WP_008221780.1

Vitamins and Cofactor Biosynthesis
1. Acyl Carrier Protein Synthase, EC 3.6.1.-
   CoA + H2O -> 2 H+ + Pantetheine 4'-phosphate + Adenosine 3',5'-bisphosphate  (cytosol)
   Genes: WP_008218538.1

Propanoate metabolism
1. Acetyl-CoA synthase (propionate), EC 6.2.1.17
   ATP + CoA + Propionate (n-C3:0) -> AMP + Propanoyl-CoA + Diphosphate  (cytosol)
   Genes: WP_008224242.1
2. (S)-Methylmalonate semialdehyde:NAD+ oxidoreductase (CoA-propanoylating), EC 1.2.1.27
   CoA + NAD+ + (S)-Methylmalonate semialdehyde -> CO2 + NADH + Propanoyl-CoA  (cytosol)
   Genes: WP_008218154.1

Thiamine metabolism
1. 4 amino 5 hydroxymethyl 2 methylpyrimidine synthetase
   5-amino-1-(5-phospho-D-ribosyl)imidazole + 2 H+ -> 4-Amino-5-hydroxymethyl-2-methylpyrimidine + Glycolaldehyde + Phosphate  (cytosol)

IMP Biosynthesis
1. Phosphoribosylaminoimidazole carboxylase, EC 4.1.1.21
   5-amino-1-(5-phospho-D-ribosyl)imidazole + CO2 <-> 5-amino-1-(5-phospho-D-ribosyl)imidazole-4-carboxylate + H+  (cytosol)
   Genes: WP_008222289.1 and WP_008222291.1

Stickland Reaction
1. D-alanine transaminase, EC 2.6.1.21
   2-Oxoglutarate + D-Alanine <-> D-Glutamate + Pyruvate  (cytosol)
   Genes: WP_008219756.1

Glycerolipid metabolism
1. Alcohol dehydrogenase  glycerol  NADP, EC 1.1.1.72
   D-Glyceraldehyde + H+ + NADPH -> Glycerol + NADP+  (cytosol)
   Genes: WP_008219415.1 or WP_008222661.1
2. D-Glyceraldehyde dehydrogenase, EC 1.2.1.3
   D-Glyceraldehyde + H2O + NAD+ -> (R)-Glycerate + 2 H+ + NADH  (cytosol)
   Genes: WP_008218286.1 or WP_008220528.1

Redox Metabolism
1. Aldehyde dehydrogenase  formaldehyde  NAD, EC 1.2.1.46
   Formaldehyde + H2O + NAD+ -> Formate + 2 H+ + NADH  (cytosol)
   Genes: WP_008218286.1

Purine metabolism
1. Allantoin transport in via proton symport
   Allantoin [extracellular space] + H+ [extracellular space] <-> Allantoin [cytosol] + H+ [cytosol]

Starch metabolism
1. Amylose hydrolysis by alpha-1,4-amylase
   199 H2O + Amylose (n=300 repeat units, alpha-1,4-glc) -> 100 D-Glucose + 100 Maltose  (extracellular space)
   Genes: WP_008220743.1

Glycine, serine and threonine metabolism
1. Betaine-aldehyde dehydrogenase, EC 1.2.1.8
   Betaine aldehyde + H2O + NAD+ -> Glycine betaine + 2 H+ + NADH  (cytosol)
   Genes: WP_008218286.1
2. SER AL, EC 4.3.1.19
   L-Serine -> H+ + Pyruvate + Ammonia  (cytosol)
   Genes: WP_008222899.1

Alternate Carbon and Nitrogen source, Amines and Polyamines Metabolism
1. Betaine-aldehyde dehydrogenase, EC 1.2.1.8
   Betaine aldehyde + H2O + NADP+ -> Glycine betaine + 2 H+ + NADPH  (cytosol)
   Genes: WP_008218286.1
2. CHOLINE-SULFATASE-RXN, EC 3.1.6.6
   H2O + Choline sulfate -> Choline + H+ + Sulfate  (cytosol)

Cellulose Metabolism
1. Cellobiose phosphorylase, EC 2.4.1.20
   Phosphate + Cellobiose <-> D-Glucose 1-phosphate + D-Glucose  (cytosol)
   Genes: WP_008220372.1

Other Amino Acid Metabolism
1. Choline dehydrogenase, EC 1.1.1.1
   Choline + NAD+ -> Betaine aldehyde + H+ + NADH  (cytosol)
   Genes: WP_008223187.1

Transport, ABC system
1. Choline sulfate ABC transporter
   ATP [cytosol] + H2O [cytosol] + Choline sulfate [periplasm] -> ADP [cytosol] + H+ [cytosol] + Phosphate [cytosol] + Choline sulfate [cytosol]

Nucleotides
1. Adenylate kinase
   CMP + CTP <-> 2 CDP  (cytosol)
   Genes: WP_008221877.1
2. Adenylate kinase
   CTP + DCMP <-> CDP + DCDP  (cytosol)
   Genes: WP_008221877.1

Pyrimidine metabolism
1. DCMP deaminase, EC 3.5.4.12
   DCMP + H+ + H2O <-> DUMP + Ammonium  (cytosol)
   Genes: WP_008223658.1

Folate biosynthesis
1. Dihydroneopterin aldolase
   Dihydroneopterin -> Glycolaldehyde + 2 Amino 4 hydroxy 6 hydroxymethyl 7 8 dihydropteridine  (cytosol)
2. Dihydropteroate synthase
   4-Aminobenzoate + 2 Amino 4 hydroxy 6 hydroxymethyl 7 8 dihydropteridine -> Dihydropteroate + H2O  (cytosol)
   Genes: WP_008223859.1

Riboflavin metabolism
1. GTP cyclohydrolase II
   GTP + 3 H2O -> Formate + 2 H+ + Diphosphate + 2 5 Diamino 6 hydroxy 4 5 phosphoribosylamino pyrimidine  (cytosol)
   Genes: WP_008221635.1 or WP_008224151.1
2. Diaminohydroxyphosphoribosylaminopyrimidine deaminase
   H+ + H2O + 2 5 Diamino 6 hydroxy 4 5 phosphoribosylamino pyrimidine -> 5-Amino-6-(5'-phosphoribosylamino)uracil + Ammonium  (cytosol)

Tetrahydrobiopterin
1. 6,7-dihydropteridine reductase, EC 1.5.1.34
   H+ + NADH + 6,7-Dihydrobiopterin -> NAD+ + Tetrahydrobiopterin  (cytosol)

Energy Metabolism
1. Quinon:iron(III) oxidoreductase
   2 Fe3+ [extracellular space] + Ubiquinol [cytosol] -> 2 Fe2+ [extracellular space] + 2 H+ [extracellular space] + Ubiquinone [cytosol]

Iron uptake and metabolism
1. Flavodoxin reductase (NADPH)
   2 Flavodoxin semi oxidized + NADPH -> 2 Flavodoxin reduced + H+ + NADP+  (cytosol)
   Genes: (WP_008217495.1 and WP_008218010.1) or (WP_008217495.1 and WP_008222643.1)

TCA cycle
1. FRD5, EC 1.3.99.1
   Fumarate + Menaquinol 6 -> Succinate + Menaquinone 6  (cytosol)

Glyoxylate and dicarboxylate metabolism
1. Glyoxylate oxidase
   Glyoxylate + H2O + NAD+ -> 2 H+ + NADH + Oxalate  (cytosol)
   Genes: WP_008218286.1 or WP_008220528.1
2. Serine-glyoxilate aminotransferase, EC 2.6.1.45
   Glyoxylate + L-Serine <-> Glycine + Hydroxypyruvate  (cytosol)

Glycogen Metabolism
1. Glycogen hydrolysis by samylases
   1124 H2O + Glycogen (n=1500 repeat units) (glc alpha 1,4/6 glc) -> 750 D-Glucose + 375 Maltose  (extracellular space)
   Genes: WP_008220743.1

Calvin cycle/Pentose phosphate pathway
1. Glyoxalase I; Ni-dependent, EC 4.4.1.5
   (R)-S-Lactoylglutathione <-> Reduced glutathione + Methylglyoxal  (cytosol)
   Genes: WP_040551534.1

Glutathione metabolism
1. Glutathione peridoxase, EC 1.11.1.9
   2 Reduced glutathione + Hydrogen peroxide -> Oxidized glutathione + 2 H2O  (cytosol)
   Genes: WP_008218109.1 or WP_008221828.1

Butanoate metabolism
1. HCO3 equilibration reaction, EC 4.2.1.1
   CO2 + H2O <-> H+ + Bicarbonate  (cytosol)
   Genes: WP_008220424.1 (can also be spontaneous)

Terpenoid backbone biosynthesis
1. Hydroxymethylglutaryl-CoA lyase, EC 4.1.3.4
   Hydroxymethylglutaryl CoA -> Acetoacetate + Acetyl-CoA  (cytosol)
   Genes: WP_008218121.1

Citrate cycle (TCA cycle)
1. Isocitrate dehydrogenase (NAD), EC 1.1.1.41
   Isocitrate + NAD+ <-> 2-Oxoglutarate + CO2 + NADH  (cytosol)
   Genes: WP_008223656.1

Channel-type facilitator
1. Potassium transport out via proton antiport
   Potassium [cytosol] + H+ [extracellular space] -> H+ [cytosol] + Potassium [extracellular space]
   Genes: WP_008220856.1 or WP_008220858.1 or WP_008220862.1 or WP_008220865.1 or WP_008220868.1
2. Nitrite transport, extracellular
   Nitrite [cytosol] -> Nitrite [extracellular space]
   Genes: WP_040552141.1

Respiratory chain
1. LDH D1
   D-Lactate + Menaquinone 6 -> Pyruvate + Menaquinol 6  (cytosol)
   Genes: WP_008221632.1

Laminarine Metabolism
1. Laminarinase (extracellular)
   14 H2O + Laminarin (n=30 repeat units, beta -1,3 glc) -> 15 Laminaribiose  (extracellular space)
   Genes: WP_081502301.1

Starch and sucrose metabolism
1. Alpha glucosidase, EC 3.2.1.20
   H2O + Maltose -> 2 D-Glucose  (cytosol)
   Genes: WP_008220743.1
2. Maltose phosphorylase, EC 2.4.1.8
   Maltose + Phosphate -> D-Glucose + Beta D Glucose 1 phosphate  (cytosol)
   Genes: WP_008222570.1

Polyprenyl Metabolism
1. 2C-methyl-D-erythritol 2,4 cyclodiphosphate dehydratase
   2-C-methyl-D-erythritol 2,4-cyclodiphosphate + H+ -> 1-hydroxy-2-methyl-2-(E)-butenyl 4-diphosphate + H2O  (cytosol)
   Genes: WP_008218811.1

Inositol Metabolism
1. Methylmalonate-semialdehyde dehydrogenase (malonic semialdehyde), EC 1.2.1.27
   CoA + Malonate semialdehyde + NAD+ -> Acetyl-CoA + CO2 + NADH  (cytosol)

Other
1. Ammomnium proton dissociation
   H+ + Ammonia <-> Ammonium  (cytosol)
   Genes: none (spontaneous)

Biomass and maintenance functions
1. Nucleoside-triphosphatase (ATP), EC 3.6.4.9
   ATP + H2O -> ADP + H+ + Phosphate  (cytosol)
   Genes: WP_008218890.1 or WP_008223829.1 or WP_008223858.1
2. ATP maintenance requirement, EC 3.6.1.15, 3.6.1.3, 3.6.1.5
   ATP + H2O -> ADP + H+ + Phosphate  (cytosol)
   Genes: none (spontaneous)

Homogentisate Pathway
1. L-Phenylalanine,tetrahydrobiopterin:oxygen oxidoreductase (4-hydroxylating) Phenylalanine, tyrosine and tryptophan biosynthesis EC:1.14.16.1
   O2 + L-Phenylalanine + Tetrahydrobiopterin -> H2O + L-Tyrosine + 6,7-Dihydrobiopterin  (cytosol)
   Genes: WP_008220292.1

Respiration
1. Polyphosphate kinase
   ATP + Diphosphate -> ADP + Inorganic triphosphate  (cytosol)
   Genes: WP_008217455.1
2. Polyphosphate kinase
   ATP + Phosphate -> ADP + Diphosphate  (cytosol)
   Genes: WP_008217455.1

Fructose and mannose metabolism
1. D sorbitol dehydrogenase  D fructose producing, EC 1.1.1.15
   NAD+ + D-Sorbitol -> D-Fructose + H+ + NADH  (cytosol)

Secondary transporters
1. D sorbitol transport in via proton symport
   H+ [extracellular space] + D-Sorbitol [extracellular space] -> H+ [cytosol] + D-Sorbitol [cytosol]
   Genes: WP_008220373.1

Oxidoreduction of electron transfer metabolites
1. Succinyl-coA reductase (NADPH), EC 1.2.1.76
   H+ + NADPH + Succinyl-CoA <-> CoA + NADP+ + Succinic semialdehyde  (cytosol)
   Genes: WP_008221124.1

Phosphate and sulfur
1. Sulfite reductase  NADPH2, EC 1.8.1.2
   4 H+ + 3 NADPH + Sulfite -> 3 H2O + Hydrogen sulfide + 3 NADP+  (cytosol)
   Genes: WP_008222379.1

Lipopolysaccharide biosynthesis
1. DTDP-4-dehydrorhamnose reductase, EC 1.1.1.133
   DTDP-L-rhamnose + NADP+ <-> DTDP-4-dehydro-6-deoxy-L-mannose + H+ + NADPH  (cytosol)
   Genes: WP_008219966.1

Cofactor and Prosthetic Group Metabolism
1. Hydrogen peroxide reductase (thioredoxin), EC 1.11.1.16
   Hydrogen peroxide + Reduced thioredoxin -> 2 H2O + Oxidized thioredoxin  (cytosol)
   Genes: (WP_008222376.1 and WP_008223555.1) or (WP_008222599.1 and WP_008223555.1)

Tryptophan metabolism
1. Tryptophan transaminase, EC 2.6.1.27
   2-Oxoglutarate + L-Tryptophan <-> L-Glutamate + Indolepyruvate  (cytosol)
   Genes: WP_008217644.1